Glycerolipid metabolism - Billgrantia tianxiuensis
KEGG pathway htx00561
Organism: Billgrantia tianxiuensis (Prokaryotes > Bacteria > other Gammaproteobacteria > Billgrantia)
The steps and any description are KEGG's general ones. This genome's genes are matched to them by orthology.
Only part of this genome's gene assignments is listed here.
Class: Metabolism > Lipid metabolism

[Reactions]
* 1-Acyl-sn-glycerol 3-phosphate => Phosphatidate. Phosphatidate + CoA <=> 1-Acyl-sn-glycerol 3-phosphate + Acyl-CoA (R02241, EC 2.3.1.51). Catalysed by 1-acyl-sn-glycerol-3-phosphate acyltransferase: EKK97_20420.
* Glycerol => sn-Glycerol 3-phosphate. ATP + Glycerol <=> ADP + sn-Glycerol 3-phosphate (R00847, EC 2.7.1.30). Catalysed by glycerol kinase: glpK (EKK97_10485), glpK (EKK97_15620).
* Acyl phosphate + sn-Glycerol 3-phosphate => 1-Acyl-sn-glycerol 3-phosphate. Acyl phosphate + sn-Glycerol 3-phosphate <=> 1-Acyl-sn-glycerol 3-phosphate + Orthophosphate (R12241, EC 2.3.1.275). Catalysed by acyl phosphate:glycerol-3-phosphate acyltransferase: plsY (EKK97_05735).
* 1,2-Diacyl-sn-glycerol => Phosphatidate. ATP + 1,2-Diacyl-sn-glycerol <=> ADP + Phosphatidate (R02240, EC 2.7.1.107). Catalysed by diacylglycerol kinase (ATP): EKK97_21575.
* D-Glyceraldehyde <=> D-Glycerate. D-Glyceraldehyde + NAD+ + H2O <=> D-Glycerate + NADH + H+ (R01752, EC 1.2.1.3). Catalysed by aldehyde dehydrogenase (NAD+): EKK97_16615, EKK97_18660, EKK97_23045.
* D-Glycerate => 2-Phospho-D-glycerate. D-Glycerate + ATP <=> 2-Phospho-D-glycerate + ADP (R08572, EC 2.7.1.165). Catalysed by glycerate 2-kinase: EKK97_18280.

[Other genes on the map]
* EKK97_07475: L-iditol 2-dehydrogenase [K08261; EC 1.1.99.21, 1.1.99.22]
